One subsystem of phaeogem Pelvetia canaliculata, a genome-scale metabolic model of Pelvetia canaliculata: 4 reactions and 18 genes.

1. (R)-4'-Phosphopantothenate:L-cysteine ligase
   (R)-4'-phosphopantothenate + L-cysteine + ATP => H+ + (R)-4'-phosphopantothenoyl-L-cysteine + diphosphate + AMP  (cytosol)
   Genes: P_canaliculata_contig237_11453_1

2. N-[(R)-4'-Phosphopantothenoyl]-L-cysteine carboxy-lyase
   H+ + (R)-4'-phosphopantothenoyl-L-cysteine => 4'-phosphopantetheine + CO2  (cytosol)
   Genes: (P_canaliculata_contig815_21916_1) or (P_canaliculata_contig6877_20327_1) or (P_canaliculata_contig858_22397_1 and P_canaliculata_contig29_13193_1) or (P_canaliculata_contig10180_268_1) or (P_canaliculata_contig7753_21422_1) or (P_canaliculata_contig413_16033_1) or (P_canaliculata_contig10180_268_1 and P_canaliculata_contig121679_2842_1) or (P_canaliculata_contig10180_268_1 and P_canaliculata_contig121679_2842_1 and P_canaliculata_contig413_16033_1) or (P_canaliculata_contig8591_22414_1) or (P_canaliculata_contig858_22397_1)

3. ATP:pantetheine-4'-phosphate adenylyltransferase
   H+ + 4'-phosphopantetheine + ATP => 3'-dephospho-CoA + diphosphate  (cytosol)
   Genes: (P_canaliculata_contig74452_21034_1) or (P_canaliculata_contig15150_6491_1) or (P_canaliculata_contig3219_14051_1) or (P_canaliculata_contig35_14714_1) or (P_canaliculata_contig152843_6643_1) or (P_canaliculata_contig170890_8633_1)

4. ATP:dephospho-CoA 3'-phosphotransferase
   3'-dephospho-CoA + ATP => CoA + ADP + H+  (cytosol)
   Genes: (P_canaliculata_contig3219_14051_1) or (P_canaliculata_contig15150_6491_1) or (P_canaliculata_contig3219_14051_1 and P_canaliculata_contig2065_10295_1) or (P_canaliculata_contig35_14714_1) or (P_canaliculata_contig161183_7574_1)

Subsystem: coenzyme A biosynthesis II (eukaryotic)